Glycerophospholipid metabolism in Actinomadura chibensis NBRC 106107
Subsystem of EMBL GEMs Actinomadura chibensis NBRC 106107, a genome-scale metabolic model of Actinomadura chibensis NBRC 106107. It holds 105 reactions and 23 genes.
The model file names no subsystems; reactions are grouped by the subsystem or pathway that their identifiers have in BiGG, VMH, KEGG or MetaCyc, so a group may be only a fragment of its pathway.

1. Acyl-(acyl carrier protein):phosphate acyltransferase (C12:0)
   Dodecanoyl-ACP (n-C12:0ACP) + H+ + Phosphate => Acyl carrier protein + Dodecanoly-phosphate (n-C12:0)  (cytosol)
   Genes: WP_067895278.1

2. Acylphosphatase (C12:0)
   Dodecanoly-phosphate (n-C12:0) + H2O => Dodecanoate (n-C12:0) + 2 H+ + Phosphate  (cytosol)
   Genes: WP_067884055.1

3. 2-acyl-glycerophospho-ethanolamine acyltransferase (n-C12:0)
   2-Acyl-sn-glycero-3-phosphoethanolamine (n-C12:0) + ATP + Dodecanoate (n-C12:0) => AMP + Phosphatidylethanolamine (didodecanoyl, n-C12:0) + Diphosphate  (cytosol)
   Genes: WP_067896622.1 or WP_083980828.1

4. 2-acyl-glycerophospho-glycerol acyltransferase (n-C12:0)
   2-Acyl-sn-glycero-3-phosphoglycerol (n-C12:0) + ATP + Dodecanoate (n-C12:0) => AMP + Phosphatidylglycerol (didodecanoyl, n-C12:0) + Diphosphate  (cytosol)
   Genes: WP_067896622.1 or WP_083980828.1

5. Acyl-(acyl carrier protein):phosphate acyltransferase (C14:0)
   H+ + Myristoyl-ACP (n-C14:0ACP) + Phosphate => Acyl carrier protein + Tetradecanoyl-phosphate (n-C14:0)  (cytosol)
   Genes: WP_067895278.1

6. Acylphosphatase (C14:0)
   H2O + Tetradecanoyl-phosphate (n-C14:0) => 2 H+ + Phosphate + Tetradecanoate (n-C14:0)  (cytosol)
   Genes: WP_067884055.1

7. 2-acyl-glycerophospho-ethanolamine acyltransferase (n-C14:0)
   2-Acyl-sn-glycero-3-phosphoethanolamine (n-C14:0) + ATP + Tetradecanoate (n-C14:0) => AMP + Phosphatidylethanolamine (ditetradecanoyl, n-C14:0) + Diphosphate  (cytosol)
   Genes: WP_067896622.1 or WP_083980828.1

8. 2-acyl-glycerophospho-glycerol acyltransferase (n-C14:0)
   2-Acyl-sn-glycero-3-phosphoglycerol (n-C14:0) + ATP + Tetradecanoate (n-C14:0) => AMP + Phosphatidylglycerol (ditetradecanoyl, n-C14:0) + Diphosphate  (cytosol)
   Genes: WP_067896622.1 or WP_083980828.1

9. Acyl-(acyl carrier protein):phosphate acyltransferase (C14:1)
   H+ + Phosphate + Cis-tetradec-7-enoyl-[acyl-carrier protein] (n-C14:1) => Acyl carrier protein + Tetradecanoyl-phosphate (n-C14:1)  (cytosol)
   Genes: WP_067895278.1

10. Acylphosphatase (C14:1)
   H2O + Tetradecanoyl-phosphate (n-C14:1) => 2 H+ + Phosphate + Tetradecenoate (n-C14:1)  (cytosol)
   Genes: WP_067884055.1

11. 2-acyl-glycerophospho-ethanolamine acyltransferase (n-C14:1)
   2-Acyl-sn-glycero-3-phosphoethanolamine (n-C14:1) + ATP + Tetradecenoate (n-C14:1) => AMP + Phosphatidylethanolamine (ditetradec-7-enoyl, n-C14:1) + Diphosphate  (cytosol)
   Genes: WP_067896622.1 or WP_083980828.1

12. 2-acyl-glycerophospho-glycerol acyltransferase (n-C14:1)
   2-Acyl-sn-glycero-3-phosphoglycerol (n-C14:1) + ATP + Tetradecenoate (n-C14:1) => AMP + Phosphatidylglycerol (ditetradec-7-enoyl, n-C14:1) + Diphosphate  (cytosol)
   Genes: WP_067896622.1 or WP_083980828.1

13. Acyl-(acyl carrier protein):phosphate acyltransferase (C16:0)
   H+ + Palmitoyl-ACP (n-C16:0ACP) + Phosphate => Acyl carrier protein + Hexadecanoyl-phosphate (n-C16:0)  (cytosol)
   Genes: WP_067895278.1

14. Acylphosphatase (C16:0)
   H2O + Hexadecanoyl-phosphate (n-C16:0) => 2 H+ + Hexadecanoate (n-C16:0) + Phosphate  (cytosol)
   Genes: WP_067884055.1

15. 2-acyl-glycerophospho-ethanolamine acyltransferase (n-C16:0), EC 2.3.1.40
   2-Acyl-sn-glycero-3-phosphoethanolamine (n-C16:0) + ATP + Hexadecanoate (n-C16:0) => AMP + Phosphatidylethanolamine (dihexadecanoyl, n-C16:0) + Diphosphate  (cytosol)
   Genes: WP_067896622.1 or WP_083980828.1

16. 2-acyl-glycerophospho-glycerol acyltransferase (n-C16:0)
   2-Acyl-sn-glycero-3-phosphoglycerol (n-C16:0) + ATP + Hexadecanoate (n-C16:0) => AMP + Phosphatidylglycerol (dihexadecanoyl, n-C16:0) + Diphosphate  (cytosol)
   Genes: WP_067896622.1 or WP_083980828.1

17. Acyl-(acyl carrier protein):phosphate acyltransferase (C16:1)
   H+ + Cis-hexadec-9-enoyl-[acyl-carrier protein] (n-C16:1) + Phosphate => Acyl carrier protein + Hexadecanoyl-phosphate (n-C16:1)  (cytosol)
   Genes: WP_067895278.1

18. Acylphosphatase (C16:1)
   H2O + Hexadecanoyl-phosphate (n-C16:1) => 2 H+ + Hexadecenoate (n-C16:1) + Phosphate  (cytosol)
   Genes: WP_067884055.1

19. 2-acyl-glycerophospho-ethanolamine acyltransferase (n-C16:1)
   2-Acyl-sn-glycero-3-phosphoethanolamine (n-C16:1) + ATP + Hexadecenoate (n-C16:1) => AMP + Phosphatidylethanolamine (dihexadec-9enoyl, n-C16:1) + Diphosphate  (cytosol)
   Genes: WP_067896622.1 or WP_083980828.1

20. 2-acyl-glycerophospho-glycerol acyltransferase (n-C16:1)
   2-Acyl-sn-glycero-3-phosphoglycerol (n-C16:1) + ATP + Hexadecenoate (n-C16:1) => AMP + Phosphatidylglycerol (dihexadec-9-enoyl, n-C16:1) + Diphosphate  (cytosol)
   Genes: WP_067896622.1 or WP_083980828.1

21. Acyl-(acyl carrier protein):phosphate acyltransferase (C18:0)
   H+ + Octadecanoyl-ACP (n-C18:0ACP) + Phosphate => Acyl carrier protein + Octadecanoyl-phosphate (n-C18:0)  (cytosol)
   Genes: WP_067895278.1

22. Acylphosphatase (C18:0)
   H2O + Octadecanoyl-phosphate (n-C18:0) => 2 H+ + Octadecanoate (n-C18:0) + Phosphate  (cytosol)
   Genes: WP_067884055.1

23. 2-acyl-glycerophospho-ethanolamine acyltransferase (n-C18:0), EC 2.3.1.40
   2-Acyl-sn-glycero-3-phosphoethanolamine (n-C18:0) + ATP + Octadecanoate (n-C18:0) => AMP + Phosphatidylethanolamine (dioctadecanoyl, n-C18:0) + Diphosphate  (cytosol)
   Genes: WP_067896622.1 or WP_083980828.1

24. 2-acyl-glycerophospho-glycerol acyltransferase (n-C18:0)
   2-Acyl-sn-glycero-3-phosphoglycerol (n-C18:0) + ATP + Octadecanoate (n-C18:0) => AMP + Phosphatidylglycerol (dioctadecanoyl, n-C18:0) + Diphosphate  (cytosol)
   Genes: WP_067896622.1 or WP_083980828.1

25. Acyl-(acyl carrier protein):phosphate acyltransferase (C18:1)
   H+ + Cis-octadec-11-enoyl-[acyl-carrier protein] (n-C18:1) + Phosphate => Acyl carrier protein + Octadecanoyl-phosphate (n-C18:1)  (cytosol)
   Genes: WP_067895278.1

26. Acylphosphatase (C18:1)
   H2O + Octadecanoyl-phosphate (n-C18:1) => 2 H+ + Octadecenoate (n-C18:1) + Phosphate  (cytosol)
   Genes: WP_067884055.1

27. 2-acyl-glycerophospho-ethanolamine acyltransferase (n-C18:1)
   2-Acyl-sn-glycero-3-phosphoethanolamine (n-C18:1) + ATP + Octadecenoate (n-C18:1) => AMP + Phosphatidylethanolamine (dioctadec-11-enoyl, n-C18:1) + Diphosphate  (cytosol)
   Genes: WP_067896622.1 or WP_083980828.1

28. 2-acyl-glycerophospho-glycerol acyltransferase (n-C18:1)
   2-Acyl-sn-glycero-3-phosphoglycerol (n-C18:1) + ATP + Octadecenoate (n-C18:1) => AMP + Phosphatidylglycerol (dioctadec-11-enoyl, n-C18:1) + Diphosphate  (cytosol)
   Genes: WP_067896622.1 or WP_083980828.1

29. Aldose reductase (acetol)
   Acetol + H+ + Nicotinamide adenine dinucleotide - reduced => (R)-Propane-1,2-diol + Nicotinamide adenine dinucleotide  (cytosol)

30. Lysophospholipase L2 (2-acylglycerophosphotidate, n-C12:0), EC 3.1.1.5
   2-dodecanoyl-sn-glycerol 3-phosphate + H2O => Dodecanoate (n-C12:0) + Glycerol 3-phosphate + 2 H+  (cytosol)

31. Glycerol-3-phosphate acyltransferase (C12:0), EC 2.3.1.15
   Dodecanoyl-ACP (n-C12:0ACP) + Glycerol 3-phosphate => 1-dodecanoyl-sn-glycerol 3-phosphate + Acyl carrier protein  (cytosol)
   Genes: WP_067895278.1

32. 1-tetradecanoyl-sn-glycerol 3-phosphate O-acyltransferase (n-C12:0), EC 2.3.1.51
   1-dodecanoyl-sn-glycerol 3-phosphate + Dodecanoyl-ACP (n-C12:0ACP) => Acyl carrier protein + 1,2-didodecanoyl-sn-glycerol 3-phosphate  (cytosol)

33. CDP-diacylglycerol synthetase (n-C12:0), EC 2.7.7.41
   CTP + H+ + 1,2-didodecanoyl-sn-glycerol 3-phosphate => CDP-1,2-didodecanoylglycerol + Diphosphate  (cytosol)
   Genes: WP_083980133.1

34. Phosphatidylglycerol synthase (n-C12:0), EC 2.7.8.5
   CDP-1,2-didodecanoylglycerol + Glycerol 3-phosphate => CMP + H+ + Phosphatidylglycerophosphate (didodecanoyl, n-C12:0)  (cytosol)

35. Glycerol-3-phosphate acyltransferase (C14:0), EC 2.3.1.15
   Glycerol 3-phosphate + Myristoyl-ACP (n-C14:0ACP) => 1-tetradecanoyl-sn-glycerol 3-phosphate + Acyl carrier protein  (cytosol)
   Genes: WP_067895278.1

36. 1-tetradecanoyl-sn-glycerol 3-phosphate O-acyltransferase (n-C14:0), EC 2.3.1.51
   1-tetradecanoyl-sn-glycerol 3-phosphate + Myristoyl-ACP (n-C14:0ACP) => Acyl carrier protein + 1,2-ditetradecanoyl-sn-glycerol 3-phosphate  (cytosol)

37. CDP-diacylglycerol synthetase (n-C14:0), EC 2.7.7.41
   CTP + H+ + 1,2-ditetradecanoyl-sn-glycerol 3-phosphate => CDP-1,2-ditetradecanoylglycerol + Diphosphate  (cytosol)
   Genes: WP_083980133.1

38. Phosphatidylglycerol synthase (n-C14:0)
   CDP-1,2-ditetradecanoylglycerol + Glycerol 3-phosphate => CMP + H+ + Phosphatidylglycerophosphate (ditetradecanoyl, n-C14:0)  (cytosol)

39. Glycerol-3-phosphate acyltransferase (C16:0), EC 2.3.1.15
   Glycerol 3-phosphate + Palmitoyl-ACP (n-C16:0ACP) => 1-hexadecanoyl-sn-glycerol 3-phosphate + Acyl carrier protein  (cytosol)
   Genes: WP_067895278.1

40. 1-hexadecanoyl-sn-glycerol 3-phosphate O-acyltransferase (n-C16:0), EC 2.3.1.51
   1-hexadecanoyl-sn-glycerol 3-phosphate + Palmitoyl-ACP (n-C16:0ACP) => Acyl carrier protein + 1,2-dihexadecanoyl-sn-glycerol 3-phosphate  (cytosol)
   Genes: WP_067884974.1

41. CDP-diacylglycerol synthetase (n-C16:0), EC 2.7.7.41
   CTP + H+ + 1,2-dihexadecanoyl-sn-glycerol 3-phosphate => CDP-1,2-dihexadecanoylglycerol + Diphosphate  (cytosol)
   Genes: WP_083980121.1 or WP_083980133.1

42. CDPPT160
   CDP-1,2-dihexadecanoylglycerol + Myo-Inositol => CMP + H+ + Phosphatidyl 1D myo inositol  (cytosol)
   Genes: WP_067894442.1

43. Phosphatidylglycerol synthase (n-C16:0), EC 2.7.8.5
   CDP-1,2-dihexadecanoylglycerol + Glycerol 3-phosphate => CMP + H+ + Phosphatidylglycerophosphate (dihexadecanoyl, n-C16:0)  (cytosol)
   Genes: WP_067884318.1 or WP_067886173.1

44. Phosphatidylserine syntase (n-C16:0), EC 2.7.8.8
   CDP-1,2-dihexadecanoylglycerol + L-Serine => CMP + H+ + Phosphatidylserine (dihexadecanoyl, n-C16:0)  (cytosol)
   Genes: WP_067893281.1

45. Phosphatidylserine decarboxylase (n-C16:0), EC 4.1.1.65
   H+ + Phosphatidylserine (dihexadecanoyl, n-C16:0) => CO2 + Phosphatidylethanolamine (dihexadecanoyl, n-C16:0)  (cytosol)

46. Phosphatidate phosphatase (n-C16:0), EC 3.1.3.4
   H2O + 1,2-dihexadecanoyl-sn-glycerol 3-phosphate => 1,2-Diacyl-sn-glycerol (dihexadecanoyl, n-C16:0) + Phosphate  (cytosol)
   Genes: WP_067894766.1

47. Diacylglycerol kinase (n-C16:0), EC 2.7.1.107
   1,2-Diacyl-sn-glycerol (dihexadecanoyl, n-C16:0) + ATP => ADP + H+ + 1,2-dihexadecanoyl-sn-glycerol 3-phosphate  (cytosol)
   Genes: WP_067903240.1

48. Glycerol-3-phosphate acyltransferase (C16:1), EC 2.3.1.15
   Glycerol 3-phosphate + Cis-hexadec-9-enoyl-[acyl-carrier protein] (n-C16:1) => 1-hexadec-9-enoyl-sn-glycerol 3-phosphate + Acyl carrier protein  (cytosol)
   Genes: WP_067895278.1

49. 1-hexadec-7-enoyl-sn-glycerol 3-phosphate O-acyltransferase (n-C16:1), EC 2.3.1.51
   1-hexadec-9-enoyl-sn-glycerol 3-phosphate + Cis-hexadec-9-enoyl-[acyl-carrier protein] (n-C16:1) => Acyl carrier protein + 1,2-dihexadec-9-enoyl-sn-glycerol 3-phosphate  (cytosol)

50. CDP-diacylglycerol synthetase (n-C16:1), EC 2.7.7.41
   CTP + H+ + 1,2-dihexadec-9-enoyl-sn-glycerol 3-phosphate => CDP-1,2-dihexadec-9-enoylglycerol + Diphosphate  (cytosol)
   Genes: WP_083980133.1

51. CDP-Diacylglycerol pyrophostatase (n-C16:1), EC 3.6.1.26
   CDP-1,2-dihexadec-9-enoylglycerol + H2O => CMP + 2 H+ + 1,2-dihexadec-9-enoyl-sn-glycerol 3-phosphate  (cytosol)

52. Glycerol-3-phosphate acyltransferase (C18:0), EC 2.3.1.15
   Glycerol 3-phosphate + Octadecanoyl-ACP (n-C18:0ACP) => 1-octadecanoyl-sn-glycerol 3-phosphate + Acyl carrier protein  (cytosol)
   Genes: WP_067895278.1

53. 1-octadecanoyl-sn-glycerol 3-phosphate O-acyltransferase (n-C18:0), EC 2.3.1.51
   1-octadecanoyl-sn-glycerol 3-phosphate + Octadecanoyl-ACP (n-C18:0ACP) => Acyl carrier protein + 1,2-dioctadecanoyl-sn-glycerol 3-phosphate  (cytosol)

54. CDP-diacylglycerol synthetase (n-C18:0), EC 2.7.7.41
   CTP + H+ + 1,2-dioctadecanoyl-sn-glycerol 3-phosphate => CDP-1,2-dioctadecanoylglycerol + Diphosphate  (cytosol)
   Genes: WP_083980133.1

55. Phosphatidylglycerol synthase (n-C18:0), EC 2.7.8.5
   CDP-1,2-dioctadecanoylglycerol + Glycerol 3-phosphate => CMP + H+ + Phosphatidylglycerophosphate (dioctadecanoyl, n-C18:0)  (cytosol)

56. Phosphatidylserine syntase (n-C18:0), EC 2.7.8.8
   CDP-1,2-dioctadecanoylglycerol + L-Serine => CMP + H+ + Phosphatidylserine (dioctadecanoyl, n-C18:0)  (cytosol)
   Genes: WP_067893281.1

57. Phosphatidylserine decarboxylase (n-C18:0), EC 4.1.1.65
   H+ + Phosphatidylserine (dioctadecanoyl, n-C18:0) => CO2 + Phosphatidylethanolamine (dioctadecanoyl, n-C18:0)  (cytosol)

58. Glycerol-3-phosphate acyltransferase (C18:1), EC 2.3.1.15
   Glycerol 3-phosphate + Cis-octadec-11-enoyl-[acyl-carrier protein] (n-C18:1) => 1-octadec-11-enoyl-sn-glycerol 3-phosphate + Acyl carrier protein  (cytosol)
   Genes: WP_067895278.1

59. 1-octadec-7-enoyl-sn-glycerol 3-phosphate O-acyltransferase (n-C18:1), EC 2.3.1.51
   1-octadec-11-enoyl-sn-glycerol 3-phosphate + Cis-octadec-11-enoyl-[acyl-carrier protein] (n-C18:1) => Acyl carrier protein + 1,2-dioctadec-11-enoyl-sn-glycerol 3-phosphate  (cytosol)

60. CDP-diacylglycerol synthetase (n-C18:1), EC 2.7.7.41
   CTP + H+ + 1,2-dioctadec-11-enoyl-sn-glycerol 3-phosphate => CDP-1,2-dioctadec-11-enoylglycerol + Diphosphate  (cytosol)
   Genes: WP_083980133.1

61. Phosphatidylglycerol synthase (n-C18:1), EC 2.7.8.5
   CDP-1,2-dioctadec-11-enoylglycerol + Glycerol 3-phosphate => CMP + H+ + Phosphatidylglycerophosphate (dioctadec-11-enoyl, n-C18:1)  (cytosol)

62. Glycerol-3-phosphate dehydrogenase (NAD), EC 1.1.1.94
   Glycerol 3-phosphate + Nicotinamide adenine dinucleotide <=> Dihydroxyacetone phosphate + H+ + Nicotinamide adenine dinucleotide - reduced  (cytosol)
   Genes: WP_067884048.1 or WP_067889767.1 or WP_067893475.1 or WP_083981467.1

63. Glycerol 3 phosphate dehydrogenase  menaquinone 7
   Glycerol 3-phosphate + Menaquinone 7 => Dihydroxyacetone phosphate + Menaquinol 7  (cytosol)
   Genes: WP_083981333.1

64. Lysophospholipase L2 (2-acylglycerophosphotidate, n-C14:0), EC 3.1.1.5
   2-tetradecanoyl-sn-glycerol 3-phosphate + H2O => Glycerol 3-phosphate + 2 H+ + Tetradecanoate (n-C14:0)  (cytosol)

65. Lysophospholipase L2 (2-acylglycerophosphotidate, n-C16:1)
   2-hexadec-9-enoyl-sn-glycerol 3-phosphate + H2O => Glycerol 3-phosphate + 2 H+ + Hexadecenoate (n-C16:1)  (cytosol)

66. Lysophospholipase L2 (2-acylglycerophosphotidate, n-C18:0), EC 3.1.1.5
   2-octadecanoyl-sn-glycerol 3-phosphate + H2O => Glycerol 3-phosphate + 2 H+ + Octadecanoate (n-C18:0)  (cytosol)

67. Lysophospholipase L2 (2-acylglycerophosphotidate, n-C18:1)
   2-octadec-11-enoyl-sn-glycerol 3-phosphate + H2O => Glycerol 3-phosphate + 2 H+ + Octadecenoate (n-C18:1)  (cytosol)

68. Lysophospholipase L2 (2-acylglycerophosphoethanolamine, n-C16:0), EC 3.1.1.5
   2-Acyl-sn-glycero-3-phosphoethanolamine (n-C16:0) + H2O => Sn-Glycero-3-phosphoethanolamine + H+ + Hexadecanoate (n-C16:0)  (cytosol)
   Genes: WP_067886889.1

69. Glycerophosphodiester phosphodiesterase (Glycerophosphoethanolamine), EC 3.1.4.46
   Sn-Glycero-3-phosphoethanolamine + H2O => Ethanolamine + Glycerol 3-phosphate + H+  (cytosol)
   Genes: WP_067886637.1 or WP_067891241.1 or WP_067902180.1 or WP_083981393.1

70. Lysophospholipase L2 (2-acylglycerophosphoethanolamine, n-C18:0), EC 3.1.1.5
   2-Acyl-sn-glycero-3-phosphoethanolamine (n-C18:0) + H2O => Sn-Glycero-3-phosphoethanolamine + H+ + Octadecanoate (n-C18:0)  (cytosol)
   Genes: WP_067886889.1

71. Lysophospholipase L2 (2-acylglycerophosphoglycerol, n-C16:0)
   2-Acyl-sn-glycero-3-phosphoglycerol (n-C16:0) + H2O => Glycerophosphoglycerol + H+ + Hexadecanoate (n-C16:0)  (cytosol)

72. Glycerophosphodiester phosphodiesterase (Glycerophosphoglycerol), EC 3.1.4.46
   Glycerophosphoglycerol + H2O => Glycerol + Glycerol 3-phosphate + H+  (cytosol)
   Genes: WP_067902180.1 or WP_083981393.1

73. Phosphatidate phosphatase (periplasmic, n-C16:0), EC 3.1.3.4
   H2O + 1,2-dihexadecanoyl-sn-glycerol 3-phosphate => 1,2-Diacyl-sn-glycerol (dihexadecanoyl, n-C16:0) + Phosphate  (periplasm)

74. Phosphatidylglycerol phosphate phosphatase (periplasm, n-C14:0), EC 3.1.3.27
   H2O + Phosphatidylglycerophosphate (didodecanoyl, n-C12:0) => Phosphatidylglycerol (didodecanoyl, n-C12:0) + Phosphate  (periplasm)

75. Phospholipase A1 (phosphatidylglycerol, n-C12:0) (periplasm)
   H2O + Phosphatidylglycerol (didodecanoyl, n-C12:0) => 2-Acyl-sn-glycero-3-phosphoglycerol (n-C12:0) + Dodecanoate (n-C12:0) + H+  (periplasm)

76. Phospholipase A2 (phosphatidylglycerol, n-C12:0) (periplasm)
   H2O + Phosphatidylglycerol (didodecanoyl, n-C12:0) => 1-Acyl-sn-glycero-3-phosphoglycerol (n-C12:0) + Dodecanoate (n-C12:0) + H+  (periplasm)

77. Lysophospholipase L1 (2-acylglycerophosphoglycerol, n-C12:0) (periplasm)
   1-Acyl-sn-glycero-3-phosphoglycerol (n-C12:0) + H2O => Dodecanoate (n-C12:0) + Glycerophosphoglycerol + H+  (periplasm)

78. Phosphatidylglycerol phosphate phosphatase (periplasm, n-C14:0)
   H2O + Phosphatidylglycerophosphate (ditetradecanoyl, n-C14:0) => Phosphatidylglycerol (ditetradecanoyl, n-C14:0) + Phosphate  (periplasm)

79. Phospholipase A1 (phosphatidylglycerol, n-C14:0) (periplasm)
   H2O + Phosphatidylglycerol (ditetradecanoyl, n-C14:0) => 2-Acyl-sn-glycero-3-phosphoglycerol (n-C14:0) + H+ + Tetradecanoate (n-C14:0)  (periplasm)

80. Phospholipase A2 (phosphatidylglycerol, n-C14:0) (periplasm)
   H2O + Phosphatidylglycerol (ditetradecanoyl, n-C14:0) => 1-Acyl-sn-glycero-3-phosphoglycerol (n-C14:0) + H+ + Tetradecanoate (n-C14:0)  (periplasm)

81. Lysophospholipase L1 (2-acylglycerophosphoglycerol, n-C14:0) (periplasm)
   1-Acyl-sn-glycero-3-phosphoglycerol (n-C14:0) + H2O => Glycerophosphoglycerol + H+ + Tetradecanoate (n-C14:0)  (periplasm)

82. Phosphatidylglycerol phosphate phosphatase (periplasm, n-C16:0), EC 3.1.3.27
   H2O + Phosphatidylglycerophosphate (dihexadecanoyl, n-C16:0) => Phosphatidylglycerol (dihexadecanoyl, n-C16:0) + Phosphate  (periplasm)

83. Phospholipase A1 (phosphatidylglycerol, n-C16:0) (periplasm)
   H2O + Phosphatidylglycerol (dihexadecanoyl, n-C16:0) => 2-Acyl-sn-glycero-3-phosphoglycerol (n-C16:0) + H+ + Hexadecanoate (n-C16:0)  (periplasm)

84. Phosphatidylglycerol phosphate phosphatase (periplasm, n-C18:0), EC 3.1.3.27
   H2O + Phosphatidylglycerophosphate (dioctadecanoyl, n-C18:0) => Phosphatidylglycerol (dioctadecanoyl, n-C18:0) + Phosphate  (periplasm)

85. Phospholipase A1 (phosphatidylglycerol, n-C18:0) (periplasm)
   H2O + Phosphatidylglycerol (dioctadecanoyl, n-C18:0) => 2-Acyl-sn-glycero-3-phosphoglycerol (n-C18:0) + H+ + Octadecanoate (n-C18:0)  (periplasm)

86. Phospholipase A2 (phosphatidylglycerol, n-C18:0) (periplasm)
   H2O + Phosphatidylglycerol (dioctadecanoyl, n-C18:0) => 1-Acyl-sn-glycero-3-phosphoglycerol (n-C18:0) + H+ + Octadecanoate (n-C18:0)  (periplasm)

87. Lysophospholipase L1 (2-acylglycerophosphoglycerol, n-C18:0) (periplasm)
   1-Acyl-sn-glycero-3-phosphoglycerol (n-C18:0) + H2O => Glycerophosphoglycerol + H+ + Octadecanoate (n-C18:0)  (periplasm)

88. Phosphatidylglycerol phosphate phosphatase (periplasm, n-C18:1), EC 3.1.3.27
   H2O + Phosphatidylglycerophosphate (dioctadec-11-enoyl, n-C18:1) => Phosphatidylglycerol (dioctadec-11-enoyl, n-C18:1) + Phosphate  (periplasm)

89. Phospholipase A1 (phosphatidylglycerol, n-C18:1) (periplasm)
   H2O + Phosphatidylglycerol (dioctadec-11-enoyl, n-C18:1) => 2-Acyl-sn-glycero-3-phosphoglycerol (n-C18:1) + H+ + Octadecenoate (n-C18:1)  (periplasm)

90. Phospholipase A2 (phosphatidylglycerol, n-C18:1) (periplasm)
   H2O + Phosphatidylglycerol (dioctadec-11-enoyl, n-C18:1) => 1-Acyl-sn-glycero-3-phosphoglycerol (n-C18:1) + H+ + Octadecenoate (n-C18:1)  (periplasm)

91. Lysophospholipase L1 (2-acylglycerophosphoglycerol, n-C18:1) (periplasm)
   1-Acyl-sn-glycero-3-phosphoglycerol (n-C18:1) + H2O => Glycerophosphoglycerol + H+ + Octadecenoate (n-C18:1)  (periplasm)

92. Phospholipase A1 (phosphatidate, n-C12:0) (periplasm), EC 3.1.1.32
   H2O + 1,2-didodecanoyl-sn-glycerol 3-phosphate => 2-dodecanoyl-sn-glycerol 3-phosphate + Dodecanoate (n-C12:0)  (periplasm)

93. Phospholipase A1 (phosphatidate, n-C14:0) (periplasm), EC 3.1.1.32
   H2O + 1,2-ditetradecanoyl-sn-glycerol 3-phosphate => 2-tetradecanoyl-sn-glycerol 3-phosphate + Tetradecanoate (n-C14:0)  (periplasm)

94. Phospholipase A1 (phosphatidate, n-C16:1) (periplasm)
   H2O + 1,2-dihexadec-9-enoyl-sn-glycerol 3-phosphate => 2-hexadec-9-enoyl-sn-glycerol 3-phosphate + Hexadecenoate (n-C16:1)  (periplasm)

95. Phospholipase A1 (phosphatidate, n-C18:0) (periplasm), EC 3.1.1.32
   H2O + 1,2-dioctadecanoyl-sn-glycerol 3-phosphate => 2-octadecanoyl-sn-glycerol 3-phosphate + Octadecanoate (n-C18:0)  (periplasm)

96. Phospholipase A1 (phosphatidate, n-C18:1) (periplasm)
   H2O + 1,2-dioctadec-11-enoyl-sn-glycerol 3-phosphate => 2-octadec-11-enoyl-sn-glycerol 3-phosphate + Octadecenoate (n-C18:1)  (periplasm)

97. Phospholipase A1 (phosphatidylethanolamine, n-C12:0) (periplasm)
   H2O + Phosphatidylethanolamine (didodecanoyl, n-C12:0) => 2-Acyl-sn-glycero-3-phosphoethanolamine (n-C12:0) + Dodecanoate (n-C12:0) + H+  (periplasm)

98. Phospholipase A1 (phosphatidylethanolamine, n-C14:0) (periplasm)
   H2O + Phosphatidylethanolamine (ditetradecanoyl, n-C14:0) => 2-Acyl-sn-glycero-3-phosphoethanolamine (n-C14:0) + H+ + Tetradecanoate (n-C14:0)  (periplasm)

99. Phospholipase A1 (phosphatidylethanolamine, n-C14:1) (periplasm)
   H2O + Phosphatidylethanolamine (ditetradec-7-enoyl, n-C14:1) => 2-Acyl-sn-glycero-3-phosphoethanolamine (n-C14:1) + H+ + Tetradecenoate (n-C14:1)  (periplasm)

100. Phospholipase A1 (phosphatidylethanolamine, n-C16:0) (periplasm), EC 3.1.1.32
   H2O + Phosphatidylethanolamine (dihexadecanoyl, n-C16:0) => 2-Acyl-sn-glycero-3-phosphoethanolamine (n-C16:0) + H+ + Hexadecanoate (n-C16:0)  (periplasm)

101. Phospholipase A1 (phosphatidylethanolamine, n-C16:1) (periplasm)
   H2O + Phosphatidylethanolamine (dihexadec-9enoyl, n-C16:1) => 2-Acyl-sn-glycero-3-phosphoethanolamine (n-C16:1) + H+ + Hexadecenoate (n-C16:1)  (periplasm)

102. Phospholipase A1 (phosphatidylethanolamine, n-C18:0) (periplasm), EC 3.1.1.32
   H2O + Phosphatidylethanolamine (dioctadecanoyl, n-C18:0) => 2-Acyl-sn-glycero-3-phosphoethanolamine (n-C18:0) + H+ + Octadecanoate (n-C18:0)  (periplasm)

103. Phospholipase A1 (phosphatidylethanolamine, n-C18:1) (periplasm)
   H2O + Phosphatidylethanolamine (dioctadec-11-enoyl, n-C18:1) => 2-Acyl-sn-glycero-3-phosphoethanolamine (n-C18:1) + H+ + Octadecenoate (n-C18:1)  (periplasm)

104. Phospholipase A1 (phosphatidylglycerol, n-C14:1) (periplasm)
   H2O + Phosphatidylglycerol (ditetradec-7-enoyl, n-C14:1) => 2-Acyl-sn-glycero-3-phosphoglycerol (n-C14:1) + H+ + Tetradecenoate (n-C14:1)  (periplasm)

105. Phospholipase A1 (phosphatidylglycerol, n-C16:1) (periplasm)
   H2O + Phosphatidylglycerol (dihexadec-9-enoyl, n-C16:1) => 2-Acyl-sn-glycero-3-phosphoglycerol (n-C16:1) + H+ + Hexadecenoate (n-C16:1)  (periplasm)

Genes: WP_067896622.1, WP_083980828.1, WP_067895278.1, WP_067884974.1, WP_067884055.1, WP_067894442.1, WP_067903240.1, WP_083980133.1, WP_083980121.1, WP_067884048.1, WP_067889767.1, WP_067893475.1, WP_083981467.1, WP_083981333.1, WP_067886637.1, WP_067891241.1, WP_067902180.1, WP_083981393.1, WP_067886889.1, WP_067894766.1, WP_067884318.1, WP_067886173.1, WP_067893281.1